One subsystem of Methylocystis_hirsuta (SergioBordel/ModelsMethanotrophs), a genome-scale metabolic model of Methylocystis hirsuta: 9 reactions and 5 genes.
The model file names no subsystems; reactions are grouped by the subsystem or pathway that their identifiers have in BiGG, VMH, KEGG or MetaCyc, so a group may be only a fragment of its pathway.

1. sn-Glycero-3-phosphocholine glycerophosphohydrolase, EC 3.1.4.2, 3.1.4.46
   H2O + Glycerophosphocholine => H+ + Glycerol-3-phosphate + Choline  (cytosol_0)

2. sn-Glycerol-3-phosphate:NADP+ 2-oxidoreductase, EC 1.1.1.94
   NADP + Glycerol-3-phosphate <=> NADPH + H+ + Glycerone-phosphate  (cytosol_0)
   Genes: 369798.4.peg.2585

3. sn-Glycerol-3-phosphate:NAD+ 2-oxidoreductase, EC 1.1.1.8, 1.1.1.94
   NAD + Glycerol-3-phosphate <=> NADH + H+ + Glycerone-phosphate  (cytosol_0)
   Genes: 369798.4.peg.2585

4. sn-Glycerol-3-phosphate:(acceptor) 2-oxidoreductase, EC 1.1.5.3, 1.1.99.5
   FAD + H+ + Glycerol-3-phosphate <=> Glycerone-phosphate + FADH2  (cytosol_0)

5. CTP:sn-glycerol-3-phosphate cytidylyltransferase, EC 2.7.7.39
   CTP + Glycerol-3-phosphate <=> PPi + CDPglycerol  (cytosol_0)
   Genes: 369798.4.peg.219

6. Phosphatidylcholine:sterol O-acyltransferase, EC 2.3.1.43
   Sterol + Lecithin <=> 2-Lysolecithin + Steryl ester  (cytosol_0)
   Genes: 369798.4.peg.1150 or 369798.4.peg.1150

7. CTP:ethanolamine-phosphate cytidylyltransferase, EC 2.7.7.14
   CTP + Phosphoethanolamine <=> PPi + CDPethanolamine  (cytosol_0)
   Genes: 369798.4.peg.1889

8. sn-Glycero-3-phosphoethanolamine glycerophosphohydrolase, EC 3.1.4.2, 3.1.4.46
   H2O + Glycerophosphoethanolamine => H+ + Glycerol-3-phosphate + Aminoethanol  (cytosol_0)
   Genes: 369798.4.peg.3470

9. ethanolamine ammonia lyase acetaldehyde forming, EC 4.3.1.7
   Aminoethanol => NH3 + Acetaldehyde  (cytosol_0)

Genes: 369798.4.peg.2585, 369798.4.peg.1150, 369798.4.peg.1889, 369798.4.peg.3470, 369798.4.peg.219

Subsystem: Glycerophospholipid metabolism